Nitrotoluene degradation - Aurantiacibacter gangjinensis
KEGG pathway egn00633
Organism: Aurantiacibacter gangjinensis (Prokaryotes > Bacteria > Alphaproteobacteria > Aurantiacibacter)
The steps and any description are KEGG's general ones. This genome's genes are matched to them by orthology.
Class: Metabolism > Xenobiotics biodegradation and metabolism

Reactions:
- Trinitrotoluene => 4-Hydroxylamino-2,6-dinitrotoluene. Trinitrotoluene + 2 NADPH + 2 H+ <=> 4-Hydroxylamino-2,6-dinitrotoluene + 2 NADP+ + H2O (R08014, EC 1.-.-.-). Catalysed by N-ethylmaleimide reductase: BMF35_a0409.
- Trinitrotoluene => 4-Hydroxylamino-2,6-dinitrotoluene. Trinitrotoluene + 2 NADH + 2 H+ <=> 4-Hydroxylamino-2,6-dinitrotoluene + 2 NAD+ + H2O (R08017, EC 1.-.-.-). Catalysed by N-ethylmaleimide reductase: BMF35_a0409.
- Trinitrotoluene => 2-Hydroxylamino-4,6-dinitrotoluene. Trinitrotoluene + 2 NADH + 2 H+ <=> 2-Hydroxylamino-4,6-dinitrotoluene + 2 NAD+ + H2O (R08042, EC 1.-.-.-). Catalysed by N-ethylmaleimide reductase: BMF35_a0409.
